Organism: Miscanthus sinensis
Source: MsinensisCyc enzyme list, placed on PMN pathways by enzyme name (computationally predicted pathway/genome database)

Reaction steps:
1. ATP + 5-phospho-α-D-ribose 1-diphosphate <=> 1-(5-phospho-β-D-ribosyl)-ATP + diphosphate (EC 2.4.2.17)
   enzyme: ATP phosphoribosyltransferase, encoded by Misin04G226200, MisinT387900
2. 1-(5-phospho-β-D-ribosyl)-ATP + H2O => 1-(5-phospho-β-D-ribosyl)-AMP + diphosphate + H+ (EC 3.6.1.31)
   enzyme: phosphoribosyl-ATP pyrophosphatase, encoded by Misin05G128400, Misin14G158800, Misin06G111100
3. 1-(5-phospho-β-D-ribosyl)-AMP + H2O => 1-(5-phospho-β-D-ribosyl)-5-[(5-phosphoribosylamino)methylideneamino]imidazole-4-carboxamide (EC 3.5.4.19)
   enzyme: phosphoribosyl-AMP cyclohydrolase, encoded by Misin05G128400, Misin14G158800, Misin06G111100
4. 1-(5-phospho-β-D-ribosyl)-5-[(5-phosphoribosylamino)methylideneamino]imidazole-4-carboxamide => phosphoribulosylformimino-AICAR-phosphate (EC 5.3.1.16)
   enzyme: 1-(5-phosphoribosyl)-5-[(5-phosphoribosylamino)methylideneamino]imidazole-4-carboxamide isomerase, encoded by Misin01G316900, Misin17G134000, Misin16G133600
5. phosphoribulosylformimino-AICAR-phosphate + L-glutamine => H+ + L-glutamate + D-erythro-1-(imidazol-4-yl)-glycerol 3-phosphate + 5-amino-1-(5-phospho-D-ribosyl)imidazole-4-carboxamide (EC 4.3.2.10)
   enzyme: imidazole glycerol phosphate synthase, encoded by Misin02G396700, Misin01G411400
6. D-erythro-1-(imidazol-4-yl)-glycerol 3-phosphate => 3-(imidazol-4-yl)-2-oxopropyl phosphate + H2O (EC 4.2.1.19)
   enzyme: imidazoleglycerol-phosphate dehydratase, encoded by Misin11G215100, Misin12G203500
7. 3-(imidazol-4-yl)-2-oxopropyl phosphate + L-glutamate <=> L-histidinol phosphate + 2-oxoglutarate (EC 2.6.1.9)
   enzyme: histidinol-phosphate aminotransferase, encoded by MisinT505600, Misin07G462900
8. L-histidinol phosphate + H2O => histidinol + phosphate (EC 3.1.3.15; location: periplasm (sensu Gram-negative Bacteria), cytosol)
   enzyme: histidinol-phosphatase, encoded by Misin06G092300, Misin06G100600, Misin06G100400, Misin05G118700
9. histidinol + NAD+ <=> H+ + histidinal + NADH (EC 1.1.1.23)
   enzyme: histidinol dehydrogenase, encoded by Misin02G044400, Misin01G059500
10. histidinal + NAD+ + H2O => 2 H+ + L-histidine + NADH (EC 1.1.1.23)
   enzyme: histidinal dehydrogenase, encoded by Misin02G044400, Misin01G059500

Genes (20): Misin04G226200, MisinT387900, Misin05G128400, Misin14G158800, Misin06G111100, Misin01G316900, Misin17G134000, Misin16G133600, Misin02G396700, Misin01G411400, Misin11G215100, Misin12G203500, MisinT505600, Misin07G462900, Misin06G092300, Misin06G100600, Misin06G100400, Misin05G118700, Misin02G044400, Misin01G059500

The pathway described above is: L-histidine biosynthesis

Identifier: HISTSYN-PWY
Pathway class: L-histidine Biosynthesis
Linked pathways: 5-amino-1-(5-phospho-D-ribosyl)imidazole-4-carboxamide -> Inosine-5'-phosphate Biosynthesis; 5-phospho-α-D-ribose 1-diphosphate -> PRPP biosynthesis
Evidence in the reference record: experimental

Summary (from the reference record of this pathway):
The pathway in plants is essentially the same as that operating in microorganisms. However, there are a few noteworthy differences between the plant enzymes and the microbial enzymes: 1) the second and third steps are catalyzed by a single bifunctional enzyme in plants. 2) the fifth step, conversion of phosphoribulosylformimino-AICAR-phosphate (BBM III) to D-erythro-1-(imidazol-4-yl)-glycerol 3-phosphate (IGP) and 5-amino-1-(5-phospho-D-ribosyl)imidazole-4-carboxamide (AICAR), requires two catalytic functions, including the transfer of an amide from L-glutamine, and a cyclization reaction. In prokaryotes, these two catalytic activities are encoded by two genes whose proteins form a complex. In yeast and plants, this conversion is catalyzed by a bifunctional enzyme. 3) like the yeast enzyme but unlike the E. coli enzyme, the plant imidazoleglycerol-phosphate dehydratase is a monofunctional enzyme lacking the histidinol phosphatase activity. In all organisms operating the pathway, the enzyme catalyzing the first step is feedback-inhibited by L-histidine. In plants, the entire pathway is located inside the chloroplast. Plant histidine biosynthesis has been recently reviewed in [PMID 16547652]. The overall level of histidine present in Arabidopsis plants seems to be controlled by the activity of the first enzyme in the pathway because overexpression of either AT1G58080 or AT1G09795 increases the total free histidine content measured in the rosette leaves of Arabidopsis plants. Meanwhile, overexpression of seven downstream genes in the pathway fails to increase the histidine levels [PMID 19486323].
